D-ribose degradation in Armadillidium nasatum

Class: Carbohydrate metabolism. Proteins placed by automatic annotation (unreviewed entries).

Sub-pathway: D-ribose 5-phosphate from beta-D-ribopyranose
Step 2 of 2: ribokinase (EC 2.7.1.15). Genes: Rbks (Anas_04421, A0A5N5SRE5)
  D-ribose + ATP = D-ribose 5-phosphate + ADP + H(+) [RHEA:13697]
